Lysosome - Enterobacter mori
KEGG pathway emor04142
Organism: Enterobacter mori (Prokaryotes > Bacteria > Enterobacteria > Enterobacter)
Genes are placed on KEGG's reference pathway by orthology. The organism may not use every step.
Class: Cellular Processes > Transport and catabolism

[Genes]
* L6Y89_15820: N(4)-(beta-N-acetylglucosaminyl)-L-asparaginase [K01444; EC 3.5.1.26]
* L6Y89_02405: beta-N-acetylhexosaminidase [K12373; EC 3.2.1.52]
